A KEGG organism pathway
Organism: Campylobacter bilis (Prokaryotes > Bacteria > Campylobacterota > Campylobacter)
Genes are placed on KEGG's reference pathway by orthology. The organism may not use every step.
Only part of this genome's gene assignments is listed here.

Reaction sequence 1 (genes listed for only part of it)
Step 1: CO2 + D-Ribulose 1,5-bisphosphate => 3-Phospho-D-glycerate. Reaction R00024.
Step 2: 3-Phospho-D-glycerate => 3-Phospho-D-glyceroyl phosphate. ATP + 3-Phospho-D-glycerate <=> ADP + 3-Phospho-D-glyceroyl phosphate (R01512, EC 2.7.2.3). Catalysed by phosphoglycerate kinase: pgk (ACEN41_06015).
Step 3: 3-Phospho-D-glyceroyl phosphate => D-Glyceraldehyde 3-phosphate. D-Glyceraldehyde 3-phosphate + Orthophosphate + NAD+ <=> 3-Phospho-D-glyceroyl phosphate + NADH + H+ (R01061, EC 1.2.1.12). Catalysed by glyceraldehyde 3-phosphate dehydrogenase (phosphorylating): gap (ACEN41_06020).
Step 4: D-Glyceraldehyde 3-phosphate <=> Glycerone phosphate (R01015, EC 5.3.1.1). Catalysed by triosephosphate isomerase (TIM): ACEN41_06010.
Step 5: D-Glyceraldehyde 3-phosphate + Glycerone phosphate => D-Fructose 1,6-bisphosphate. D-Fructose 1,6-bisphosphate <=> Glycerone phosphate + D-Glyceraldehyde 3-phosphate (R01068, EC 4.1.2.13). Catalysed by fructose-bisphosphate aldolase, class II: fbaA (ACEN41_02550).
Step 6: D-Fructose 1,6-bisphosphate => D-Fructose 6-phosphate. D-Fructose 1,6-bisphosphate + H2O <=> D-Fructose 6-phosphate + Orthophosphate (R00762, EC 3.1.3.11). Catalysed by fructose-1,6-bisphosphatase I: ACEN41_03575.
Step 7: D-Fructose 6-phosphate + D-Glyceraldehyde 3-phosphate <=> D-Erythrose 4-phosphate + D-Xylulose 5-phosphate (R01067, EC 2.2.1.1). Catalysed by transketolase: tkt (ACEN41_07145).
Step 8: D-Erythrose 4-phosphate + Glycerone phosphate => Sedoheptulose 1,7-bisphosphate. Sedoheptulose 1,7-bisphosphate <=> Glycerone phosphate + D-Erythrose 4-phosphate (R01829, EC 4.1.2.13). Catalysed by fructose-bisphosphate aldolase, class II: fbaA.
Step 9: From the product of step 7: D-Erythrose 4-phosphate + D-Fructose 6-phosphate => Sedoheptulose 7-phosphate + D-Glyceraldehyde 3-phosphate. Reaction R08575.
Step 10: From the product of step 8: Sedoheptulose 1,7-bisphosphate => Sedoheptulose 7-phosphate. Reaction R01845.
Step 11: Sedoheptulose 7-phosphate + D-Glyceraldehyde 3-phosphate <=> D-Ribose 5-phosphate + D-Xylulose 5-phosphate (R01641, EC 2.2.1.1). Catalysed by transketolase: tkt.
Step 12: D-Ribose 5-phosphate <=> D-Ribulose 5-phosphate (R01056, EC 5.3.1.6). Catalysed by ribose 5-phosphate isomerase B: rpiB (ACEN41_03945).
Step 13: From the product of step 11: D-Xylulose 5-phosphate => D-Ribulose 5-phosphate. D-Ribulose 5-phosphate <=> D-Xylulose 5-phosphate (R01529, EC 5.1.3.1). Catalysed by ribulose-phosphate 3-epimerase: rpe (ACEN41_01755).
Step 14: D-Ribulose 5-phosphate => D-Ribulose 1,5-bisphosphate. Reaction R01523.

Further reactions
- Oxaloacetate => (S)-Malate. (S)-Malate + NAD+ <=> Oxaloacetate + NADH + H+ (R00342, EC 1.1.1.37). Catalysed by malate dehydrogenase: ACEN41_02160.

The pathway described above: Carbon fixation in photosynthetic organisms - Campylobacter bilis
KEGG pathway cbii00710
Class: Metabolism > Energy metabolism
